Lipoate biosynthesis in Falsihalocynthiibacter arcticus PAMC 20958

Genome GCF_000812665.2 (Alphaproteobacteria); 1 of 3 orthologous groups present.

- LipB, Lipoate-protein ligase B (COG0321; EC 2.3.1.181): RC74_RS00130 (WP_039002557.1, 219 aa)
Not found in this genome: LipA (COG0320), LplA (COG0095)
